Organism: Brassica oleracea
Source: MapMan bin assignment (PLAZA 5.0)

Genes assigned to this bin (3):
- BolC7t46489H
- BolC3t20866H
- BolC1t00419H

MapMan bin: Multi-process regulation > G-protein-dependent signalling > heterotrimeric G-protein complex > component beta
Identifier: 27.9.2.3
Parent bin: Multi-process regulation > G-protein-dependent signalling > heterotrimeric G-protein complex
